One subsystem of EMBL GEMs Paenibacillus glucanolyticus 5162, a genome-scale metabolic model of Paenibacillus glucanolyticus 5162: 108 reactions and 15 genes.
The model file names no subsystems; reactions are grouped by the subsystem or pathway that their identifiers have in BiGG, VMH, KEGG or MetaCyc, so a group may be only a fragment of its pathway.

- Dodecanoyl-ACP (n-C12:0ACP) + H+ + Phosphate → Acyl carrier protein + Dodecanoly-phosphate (n-C12:0) in the cytosol. Acyl-(acyl carrier protein):phosphate acyltransferase (C12:0), encoded by plsX [WP_006211379_1].
- Dodecanoly-phosphate (n-C12:0) + Glycerol 3-phosphate → 1-dodecanoyl-sn-glycerol 3-phosphate + H+ + Phosphate in the cytosol. Acyl-phosphate:glycerol-3-phosphate acyltransferase (C12:0), encoded by plsY [WP_006209454_1].
- 1-dodecanoyl-sn-glycerol 3-phosphate + Dodecanoyl-ACP (n-C12:0ACP) → Acyl carrier protein + 1,2-didodecanoyl-sn-glycerol 3-phosphate in the cytosol. 1-tetradecanoyl-sn-glycerol 3-phosphate O-acyltransferase (n-C12:0) (EC 2.3.1.51), no gene assigned.
- CTP + H+ + 1,2-didodecanoyl-sn-glycerol 3-phosphate → CDP-1,2-didodecanoylglycerol + Diphosphate in the cytosol. CDP-diacylglycerol synthetase (n-C12:0) (EC 2.7.7.41), encoded by WDY75_RS00580 [WP_036640378_1] or WP_036642095.1.
- CDP-1,2-didodecanoylglycerol + Glycerol 3-phosphate → CMP + H+ + Phosphatidylglycerophosphate (didodecanoyl, n-C12:0) in the cytosol. Phosphatidylglycerol synthase (n-C12:0) (EC 2.7.8.5), encoded by WP_036641855.1.
- CDP-1,2-didodecanoylglycerol + L-Serine → CMP + H+ + Phosphatidylserine (didodecanoyl, n-C12:0) in the cytosol. Phosphatidylserine syntase (n-C12:0) (EC 2.7.8.8), encoded by pssA [WP_006212953_1].
- H+ + Phosphatidylserine (didodecanoyl, n-C12:0) → CO2 + Phosphatidylethanolamine (didodecanoyl, n-C12:0) in the cytosol. Phosphatidylserine decarboxylase (n-C12:0) (EC 4.1.1.65), no gene assigned.
- H+ + Myristoyl-ACP (n-C14:0ACP) + Phosphate → Acyl carrier protein + Tetradecanoyl-phosphate (n-C14:0) in the cytosol. Acyl-(acyl carrier protein):phosphate acyltransferase (C14:0), encoded by plsX [WP_006211379_1].
- Glycerol 3-phosphate + Tetradecanoyl-phosphate (n-C14:0) → 1-tetradecanoyl-sn-glycerol 3-phosphate + H+ + Phosphate in the cytosol. Acyl-phosphate:glycerol-3-phosphate acyltransferase (C14:0), encoded by plsY [WP_006209454_1].
- 1-tetradecanoyl-sn-glycerol 3-phosphate + Myristoyl-ACP (n-C14:0ACP) → Acyl carrier protein + 1,2-ditetradecanoyl-sn-glycerol 3-phosphate in the cytosol. 1-tetradecanoyl-sn-glycerol 3-phosphate O-acyltransferase (n-C14:0) (EC 2.3.1.51), no gene assigned.
- CTP + H+ + 1,2-ditetradecanoyl-sn-glycerol 3-phosphate → CDP-1,2-ditetradecanoylglycerol + Diphosphate in the cytosol. CDP-diacylglycerol synthetase (n-C14:0) (EC 2.7.7.41), encoded by WDY75_RS00580 [WP_036640378_1] or WP_036642095.1.
- CDP-1,2-ditetradecanoylglycerol + Glycerol 3-phosphate → CMP + H+ + Phosphatidylglycerophosphate (ditetradecanoyl, n-C14:0) in the cytosol. Phosphatidylglycerol synthase (n-C14:0), encoded by WP_036641855.1.
- H2O + Phosphatidylglycerophosphate (ditetradecanoyl, n-C14:0) → Phosphatidylglycerol (ditetradecanoyl, n-C14:0) + Phosphate in the cytosol. Phosphatidylglycerol phosphate phosphatase (n-C14:0), no gene assigned.
- CDP-1,2-ditetradecanoylglycerol + L-Serine → CMP + H+ + Phosphatidylserine (ditetradecanoyl, n-C14:0) in the cytosol. Phosphatidylserine syntase (n-C14:0), encoded by pssA [WP_006212953_1].
- H+ + Phosphatidylserine (ditetradecanoyl, n-C14:0) → CO2 + Phosphatidylethanolamine (ditetradecanoyl, n-C14:0) in the cytosol. Phosphatidylserine decarboxylase (n-C14:0), no gene assigned.
- H+ + Phosphate + Cis-tetradec-7-enoyl-[acyl-carrier protein] (n-C14:1) → Acyl carrier protein + Tetradecanoyl-phosphate (n-C14:1) in the cytosol. Acyl-(acyl carrier protein):phosphate acyltransferase (C14:1), encoded by plsX [WP_006211379_1].
- H2O + Tetradecanoyl-phosphate (n-C14:1) → 2 H+ + Phosphate + Tetradecenoate (n-C14:1) in the cytosol. Acylphosphatase (C14:1), no gene assigned.
- 2-Acyl-sn-glycero-3-phosphoethanolamine (n-C14:1) + ATP + Tetradecenoate (n-C14:1) → AMP + Phosphatidylethanolamine (ditetradec-7-enoyl, n-C14:1) + Diphosphate in the cytosol. 2-acyl-glycerophospho-ethanolamine acyltransferase (n-C14:1), no gene assigned.
- H+ + Palmitoyl-ACP (n-C16:0ACP) + Phosphate → Acyl carrier protein + Hexadecanoyl-phosphate (n-C16:0) in the cytosol. Acyl-(acyl carrier protein):phosphate acyltransferase (C16:0), encoded by plsX [WP_006211379_1].
- Glycerol 3-phosphate + Hexadecanoyl-phosphate (n-C16:0) → 1-hexadecanoyl-sn-glycerol 3-phosphate + H+ + Phosphate in the cytosol. Acyl-phosphate:glycerol-3-phosphate acyltransferase (C16:0), encoded by plsY [WP_006209454_1].
- 1-hexadecanoyl-sn-glycerol 3-phosphate + Palmitoyl-ACP (n-C16:0ACP) → Acyl carrier protein + 1,2-dihexadecanoyl-sn-glycerol 3-phosphate in the cytosol. 1-hexadecanoyl-sn-glycerol 3-phosphate O-acyltransferase (n-C16:0) (EC 2.3.1.51), encoded by WDY75_RS20295 [WP_006209451_1].
- CTP + H+ + 1,2-dihexadecanoyl-sn-glycerol 3-phosphate → CDP-1,2-dihexadecanoylglycerol + Diphosphate in the cytosol. CDP-diacylglycerol synthetase (n-C16:0) (EC 2.7.7.41), encoded by WDY75_RS00580 [WP_036640378_1] or WP_036642095.1.
- CDP-1,2-dihexadecanoylglycerol + Glycerol 3-phosphate → CMP + H+ + Phosphatidylglycerophosphate (dihexadecanoyl, n-C16:0) in the cytosol. Phosphatidylglycerol synthase (n-C16:0) (EC 2.7.8.5), encoded by WP_036641855.1.
- CDP-1,2-dihexadecanoylglycerol + L-Serine → CMP + H+ + Phosphatidylserine (dihexadecanoyl, n-C16:0) in the cytosol. Phosphatidylserine syntase (n-C16:0) (EC 2.7.8.8), encoded by pssA [WP_006212953_1].
- H+ + Phosphatidylserine (dihexadecanoyl, n-C16:0) → CO2 + Phosphatidylethanolamine (dihexadecanoyl, n-C16:0) in the cytosol. Phosphatidylserine decarboxylase (n-C16:0) (EC 4.1.1.65), no gene assigned.
- H+ + Cis-hexadec-9-enoyl-[acyl-carrier protein] (n-C16:1) + Phosphate → Acyl carrier protein + Hexadecanoyl-phosphate (n-C16:1) in the cytosol. Acyl-(acyl carrier protein):phosphate acyltransferase (C16:1), encoded by plsX [WP_006211379_1].
- Glycerol 3-phosphate + Hexadecanoyl-phosphate (n-C16:1) → 1-hexadec-9-enoyl-sn-glycerol 3-phosphate + H+ + Phosphate in the cytosol. Acyl-phosphate:glycerol-3-phosphate acyltransferase (C16:1), encoded by plsY [WP_006209454_1].
- 1-hexadec-9-enoyl-sn-glycerol 3-phosphate + Cis-hexadec-9-enoyl-[acyl-carrier protein] (n-C16:1) → Acyl carrier protein + 1,2-dihexadec-9-enoyl-sn-glycerol 3-phosphate in the cytosol. 1-hexadec-7-enoyl-sn-glycerol 3-phosphate O-acyltransferase (n-C16:1) (EC 2.3.1.51), encoded by WDY75_RS20295 [WP_006209451_1].
- CTP + H+ + 1,2-dihexadec-9-enoyl-sn-glycerol 3-phosphate → CDP-1,2-dihexadec-9-enoylglycerol + Diphosphate in the cytosol. CDP-diacylglycerol synthetase (n-C16:1) (EC 2.7.7.41), encoded by WDY75_RS00580 [WP_036640378_1] or WP_036642095.1.
- CDP-1,2-dihexadec-9-enoylglycerol + Glycerol 3-phosphate → CMP + H+ + Phosphatidylglycerophosphate (dihexadec-9-enoyl, n-C16:1) in the cytosol. Phosphatidylglycerol synthase (n-C16:1) (EC 2.7.8.5), encoded by WP_036641855.1.
- H2O + Phosphatidylglycerophosphate (dihexadec-9-enoyl, n-C16:1) → Phosphatidylglycerol (dihexadec-9-enoyl, n-C16:1) + Phosphate in the cytosol. Phosphatidylglycerol phosphate phosphatase (n-C16:1) (EC 3.1.3.27), no gene assigned.
- H+ + Octadecanoyl-ACP (n-C18:0ACP) + Phosphate → Acyl carrier protein + Octadecanoyl-phosphate (n-C18:0) in the cytosol. Acyl-(acyl carrier protein):phosphate acyltransferase (C18:0), encoded by plsX [WP_006211379_1].
- Glycerol 3-phosphate + Octadecanoyl-phosphate (n-C18:0) → 1-octadecanoyl-sn-glycerol 3-phosphate + H+ + Phosphate in the cytosol. Acyl-phosphate:glycerol-3-phosphate acyltransferase (C18:0), encoded by plsY [WP_006209454_1].
- 1-octadecanoyl-sn-glycerol 3-phosphate + Octadecanoyl-ACP (n-C18:0ACP) → Acyl carrier protein + 1,2-dioctadecanoyl-sn-glycerol 3-phosphate in the cytosol. 1-octadecanoyl-sn-glycerol 3-phosphate O-acyltransferase (n-C18:0) (EC 2.3.1.51), encoded by WDY75_RS20295 [WP_006209451_1].
- CTP + H+ + 1,2-dioctadecanoyl-sn-glycerol 3-phosphate → CDP-1,2-dioctadecanoylglycerol + Diphosphate in the cytosol. CDP-diacylglycerol synthetase (n-C18:0) (EC 2.7.7.41), encoded by WDY75_RS00580 [WP_036640378_1] or WP_036642095.1.
- CDP-1,2-dioctadecanoylglycerol + Glycerol 3-phosphate → CMP + H+ + Phosphatidylglycerophosphate (dioctadecanoyl, n-C18:0) in the cytosol. Phosphatidylglycerol synthase (n-C18:0) (EC 2.7.8.5), encoded by WP_036641855.1.
- H2O + Phosphatidylglycerophosphate (dioctadecanoyl, n-C18:0) → Phosphatidylglycerol (dioctadecanoyl, n-C18:0) + Phosphate in the cytosol. Phosphatidylglycerol phosphate phosphatase (n-C18:0) (EC 3.1.3.27), no gene assigned.
- CDP-1,2-dioctadecanoylglycerol + L-Serine → CMP + H+ + Phosphatidylserine (dioctadecanoyl, n-C18:0) in the cytosol. Phosphatidylserine syntase (n-C18:0) (EC 2.7.8.8), encoded by pssA [WP_006212953_1].
- H+ + Phosphatidylserine (dioctadecanoyl, n-C18:0) → CO2 + Phosphatidylethanolamine (dioctadecanoyl, n-C18:0) in the cytosol. Phosphatidylserine decarboxylase (n-C18:0) (EC 4.1.1.65), no gene assigned.
- H+ + Cis-octadec-11-enoyl-[acyl-carrier protein] (n-C18:1) + Phosphate → Acyl carrier protein + Octadecanoyl-phosphate (n-C18:1) in the cytosol. Acyl-(acyl carrier protein):phosphate acyltransferase (C18:1), encoded by plsX [WP_006211379_1].
- Glycerol 3-phosphate + Octadecanoyl-phosphate (n-C18:1) → 1-octadec-11-enoyl-sn-glycerol 3-phosphate + H+ + Phosphate in the cytosol. Acyl-phosphate:glycerol-3-phosphate acyltransferase (C18:1), encoded by plsY [WP_006209454_1].
- 1-octadec-11-enoyl-sn-glycerol 3-phosphate + Cis-octadec-11-enoyl-[acyl-carrier protein] (n-C18:1) → Acyl carrier protein + 1,2-dioctadec-11-enoyl-sn-glycerol 3-phosphate in the cytosol. 1-octadec-7-enoyl-sn-glycerol 3-phosphate O-acyltransferase (n-C18:1) (EC 2.3.1.51), encoded by WDY75_RS20295 [WP_006209451_1].
- CTP + H+ + 1,2-dioctadec-11-enoyl-sn-glycerol 3-phosphate → CDP-1,2-dioctadec-11-enoylglycerol + Diphosphate in the cytosol. CDP-diacylglycerol synthetase (n-C18:1) (EC 2.7.7.41), encoded by WDY75_RS00580 [WP_036640378_1] or WP_036642095.1.
- CDP-1,2-dioctadec-11-enoylglycerol + Glycerol 3-phosphate → CMP + H+ + Phosphatidylglycerophosphate (dioctadec-11-enoyl, n-C18:1) in the cytosol. Phosphatidylglycerol synthase (n-C18:1) (EC 2.7.8.5), encoded by WP_036641855.1.
- CDP-1,2-dioctadec-11-enoylglycerol + L-Serine → CMP + H+ + Phosphatidylserine (dioctadec-11-enoyl, n-C18:1) in the cytosol. Phosphatidylserine syntase (n-C18:1) (EC 2.7.8.8), encoded by pssA [WP_006212953_1].
- H+ + Phosphatidylserine (dioctadec-11-enoyl, n-C18:1) → CO2 + Phosphatidylethanolamine (dioctadec-11-enoyl, n-C18:1) in the cytosol. Phosphatidylserine decarboxylase (n-C18:1) (EC 4.1.1.65), no gene assigned.
- 1,2-Diacyl-sn-glycerol (didodecanoyl, n-C12:0) + ATP → ADP + H+ + 1,2-didodecanoyl-sn-glycerol 3-phosphate in the cytosol. Diacylglycerol kinase (n-C12:0), encoded by WDY75_RS25980 [WP_006208333_1] or WP_036644444.1.
- 1,2-Diacyl-sn-glycerol (ditetradecanoyl, n-C14:0) + ATP → ADP + H+ + 1,2-ditetradecanoyl-sn-glycerol 3-phosphate in the cytosol. Diacylglycerol kinase (n-C14:0), encoded by WDY75_RS25980 [WP_006208333_1] or WP_036644444.1.
- 1,2-Diacyl-sn-glycerol (ditetradec-7-enoyl, n-C14:1) + ATP → ADP + H+ + 1,2-ditetradec-7-enoyl-sn-glycerol 3-phosphate in the cytosol. Diacylglycerol kinase (n-C14:1), encoded by WDY75_RS25980 [WP_006208333_1] or WP_036644444.1.
- 1,2-Diacyl-sn-glycerol (dihexadecanoyl, n-C16:0) + ATP → ADP + H+ + 1,2-dihexadecanoyl-sn-glycerol 3-phosphate in the cytosol. Diacylglycerol kinase (n-C16:0) (EC 2.7.1.107), encoded by WDY75_RS25980 [WP_006208333_1] or WP_036644444.1.
- 1,2-Diacyl-sn-glycerol (dihexadec-9-enoyl, n-C16:1) + ATP → ADP + H+ + 1,2-dihexadec-9-enoyl-sn-glycerol 3-phosphate in the cytosol. Diacylglycerol kinase (n-C16:1), encoded by WDY75_RS25980 [WP_006208333_1] or WP_036644444.1.
- 1,2-Diacyl-sn-glycerol (dioctadecanoyl, n-C18:0) + ATP → ADP + H+ + 1,2-dioctadecanoyl-sn-glycerol 3-phosphate in the cytosol. Diacylglycerol kinase (n-C18:0), encoded by WDY75_RS25980 [WP_006208333_1] or WP_036644444.1.
- 1,2-Diacyl-sn-glycerol (dioctadec-11-enoyl, n-C18:1) + ATP → ADP + H+ + 1,2-dioctadec-11-enoyl-sn-glycerol 3-phosphate in the cytosol. Diacylglycerol kinase (n-C18:1), encoded by WDY75_RS25980 [WP_006208333_1] or WP_036644444.1.
- Glycerophosphoserine + H2O → Glycerol 3-phosphate + H+ + L-Serine in the periplasm. Glycerophosphodiester phosphodiesterase (Glycerophosphoserine) (EC 3.1.4.46), no gene assigned.
- 2-Acyl-sn-glycero-3-phosphoethanolamine (n-C16:0) + H2O → Sn-Glycero-3-phosphoethanolamine + H+ + Hexadecanoate (n-C16:0) in the cytosol. Lysophospholipase L2 (2-acylglycerophosphoethanolamine, n-C16:0) (EC 3.1.1.5), encoded by WP_036639730.1.
- Sn-Glycero-3-phosphoethanolamine + H2O → Ethanolamine + Glycerol 3-phosphate + H+ in the cytosol. Glycerophosphodiester phosphodiesterase (Glycerophosphoethanolamine) (EC 3.1.4.46), encoded by WDY75_RS09720 [WP_006211721_1] or WP_036643018.1 or WDY75_RS28230 [WP_036643981_1].
- Dodecanoyl-ACP (n-C12:0ACP) + Glycerol 3-phosphate → 1-dodecanoyl-sn-glycerol 3-phosphate + Acyl carrier protein in the cytosol. Glycerol-3-phosphate acyltransferase (C12:0) (EC 2.3.1.15), encoded by plsX [WP_006211379_1].
- Glycerol 3-phosphate + Myristoyl-ACP (n-C14:0ACP) → 1-tetradecanoyl-sn-glycerol 3-phosphate + Acyl carrier protein in the cytosol. Glycerol-3-phosphate acyltransferase (C14:0) (EC 2.3.1.15), encoded by plsX [WP_006211379_1].
- Glycerol 3-phosphate + Palmitoyl-ACP (n-C16:0ACP) → 1-hexadecanoyl-sn-glycerol 3-phosphate + Acyl carrier protein in the cytosol. Glycerol-3-phosphate acyltransferase (C16:0) (EC 2.3.1.15), encoded by plsY [WP_006209454_1] or plsX [WP_006211379_1].
- Glycerol 3-phosphate + Cis-hexadec-9-enoyl-[acyl-carrier protein] (n-C16:1) → 1-hexadec-9-enoyl-sn-glycerol 3-phosphate + Acyl carrier protein in the cytosol. Glycerol-3-phosphate acyltransferase (C16:1) (EC 2.3.1.15), encoded by plsY [WP_006209454_1] or plsX [WP_006211379_1].
- Glycerol 3-phosphate + Octadecanoyl-ACP (n-C18:0ACP) → 1-octadecanoyl-sn-glycerol 3-phosphate + Acyl carrier protein in the cytosol. Glycerol-3-phosphate acyltransferase (C18:0) (EC 2.3.1.15), encoded by plsY [WP_006209454_1] or plsX [WP_006211379_1].
- Glycerol 3-phosphate + Cis-octadec-11-enoyl-[acyl-carrier protein] (n-C18:1) → 1-octadec-11-enoyl-sn-glycerol 3-phosphate + Acyl carrier protein in the cytosol. Glycerol-3-phosphate acyltransferase (C18:1) (EC 2.3.1.15), encoded by plsY [WP_006209454_1] or plsX [WP_006211379_1].
- Glycerol 3-phosphate + NAD+ ⇌ Dihydroxyacetone phosphate + H+ + NADH in the cytosol. Glycerol-3-phosphate dehydrogenase (NAD) (EC 1.1.1.94), encoded by WDY75_RS20275 [WP_036636829_1].
- Glycerol 3-phosphate + Menaquinone 7 → Dihydroxyacetone phosphate + Menaquinol 7 in the cytosol. Glycerol 3 phosphate dehydrogenase  menaquinone 7, encoded by WP_086936524.1.
- 2-Acyl-sn-glycero-3-phosphoglycerol (n-C16:0) + ATP + Hexadecanoate (n-C16:0) → AMP + Phosphatidylglycerol (dihexadecanoyl, n-C16:0) + Diphosphate in the cytosol. 2-acyl-glycerophospho-glycerol acyltransferase (n-C16:0), no gene assigned.
- 2-Acyl-sn-glycero-3-phosphoethanolamine (n-C18:0) + H2O → Sn-Glycero-3-phosphoethanolamine + H+ + Octadecanoate (n-C18:0) in the cytosol. Lysophospholipase L2 (2-acylglycerophosphoethanolamine, n-C18:0) (EC 3.1.1.5), encoded by WP_036639730.1.
- 2-Acyl-sn-glycero-3-phosphoglycerol (n-C12:0) + H2O → Dodecanoate (n-C12:0) + Glycerophosphoglycerol + H+ in the cytosol. Lysophospholipase L2 (2-acylglycerophosphoglycerol, n-C12:0), no gene assigned.
- 2-Acyl-sn-glycero-3-phosphoglycerol (n-C12:0) + ATP + Dodecanoate (n-C12:0) → AMP + Phosphatidylglycerol (didodecanoyl, n-C12:0) + Diphosphate in the cytosol. 2-acyl-glycerophospho-glycerol acyltransferase (n-C12:0), no gene assigned.
- Glycerophosphoglycerol + H2O → Glycerol + Glycerol 3-phosphate + H+ in the cytosol. Glycerophosphodiester phosphodiesterase (Glycerophosphoglycerol) (EC 3.1.4.46), encoded by WDY75_RS09720 [WP_006211721_1] or WP_036643018.1 or WDY75_RS28230 [WP_036643981_1].
- 2-Acyl-sn-glycero-3-phosphoglycerol (n-C16:1) + H2O → Glycerophosphoglycerol + H+ + Hexadecenoate (n-C16:1) in the cytosol. Lysophospholipase L2 (2-acylglycerophosphoglycerol, n-C16:1), no gene assigned.
- 2-Acyl-sn-glycero-3-phosphoglycerol (n-C18:1) + H2O → Glycerophosphoglycerol + H+ + Octadecenoate (n-C18:1) in the cytosol. Lysophospholipase L2 (2-acylglycerophosphoglycerol, n-C18:1), no gene assigned.
- 2-Acyl-sn-glycero-3-phosphoglycerol (n-C18:1) + ATP + Octadecenoate (n-C18:1) → AMP + Phosphatidylglycerol (dioctadec-11-enoyl, n-C18:1) + Diphosphate in the cytosol. 2-acyl-glycerophospho-glycerol acyltransferase (n-C18:1), no gene assigned.
- H2O + 1,2-didodecanoyl-sn-glycerol 3-phosphate → 1,2-Diacyl-sn-glycerol (didodecanoyl, n-C12:0) + Phosphate in the periplasm. Phosphatidate phosphatase (periplasmic, n-C12:0), no gene assigned.
- H2O + 1,2-ditetradec-7-enoyl-sn-glycerol 3-phosphate → 1,2-Diacyl-sn-glycerol (ditetradec-7-enoyl, n-C14:1) + Phosphate in the periplasm. Phosphatidate phosphatase (periplasmic, n-C14:1), no gene assigned.
- H2O + 1,2-dihexadecanoyl-sn-glycerol 3-phosphate → 1,2-Diacyl-sn-glycerol (dihexadecanoyl, n-C16:0) + Phosphate in the periplasm. Phosphatidate phosphatase (periplasmic, n-C16:0) (EC 3.1.3.4), no gene assigned.
- H2O + 1,2-dioctadec-11-enoyl-sn-glycerol 3-phosphate → 1,2-Diacyl-sn-glycerol (dioctadec-11-enoyl, n-C18:1) + Phosphate in the periplasm. Phosphatidate phosphatase (periplasmic, n-C18:1), no gene assigned.
- H2O + Phosphatidylglycerophosphate (didodecanoyl, n-C12:0) → Phosphatidylglycerol (didodecanoyl, n-C12:0) + Phosphate in the periplasm. Phosphatidylglycerol phosphate phosphatase (periplasm, n-C14:0) (EC 3.1.3.27), no gene assigned.
- H2O + Phosphatidylglycerol (didodecanoyl, n-C12:0) → 2-Acyl-sn-glycero-3-phosphoglycerol (n-C12:0) + Dodecanoate (n-C12:0) + H+ in the periplasm. Phospholipase A1 (phosphatidylglycerol, n-C12:0) (periplasm), no gene assigned.
- H2O + Phosphatidylglycerophosphate (ditetradecanoyl, n-C14:0) → Phosphatidylglycerol (ditetradecanoyl, n-C14:0) + Phosphate in the periplasm. Phosphatidylglycerol phosphate phosphatase (periplasm, n-C14:0), no gene assigned.
- 2 Phosphatidylglycerol (ditetradecanoyl, n-C14:0) ⇌ Cardiolipin (tetratetradecanoyl, n-C14:0) + Glycerol in the periplasm. Cardiolipin synthase (periplasmic, n-C14:0), no gene assigned.
- Cardiolipin (tetratetradecanoyl, n-C14:0) + H2O → H+ + 1,2-ditetradecanoyl-sn-glycerol 3-phosphate + Phosphatidylglycerol (ditetradecanoyl, n-C14:0) in the periplasm. Cardiolipin hydrolase (periplasm, n-C14:0), no gene assigned.
- H2O + 1,2-ditetradecanoyl-sn-glycerol 3-phosphate → 1,2-Diacyl-sn-glycerol (ditetradecanoyl, n-C14:0) + Phosphate in the periplasm. Phosphatidate phosphatase (periplasmic, n-C14:0), no gene assigned.
- H2O + Phosphatidylglycerol (ditetradecanoyl, n-C14:0) → 1-Acyl-sn-glycero-3-phosphoglycerol (n-C14:0) + H+ + Tetradecanoate (n-C14:0) in the periplasm. Phospholipase A2 (phosphatidylglycerol, n-C14:0) (periplasm), no gene assigned.
- 1-Acyl-sn-glycero-3-phosphoglycerol (n-C14:0) + H2O → Glycerophosphoglycerol + H+ + Tetradecanoate (n-C14:0) in the periplasm. Lysophospholipase L1 (2-acylglycerophosphoglycerol, n-C14:0) (periplasm), no gene assigned.
- 2 Phosphatidylglycerol (dihexadec-9-enoyl, n-C16:1) ⇌ Cardiolipin (tetrahexadec-9-enoyl, n-C16:1) + Glycerol in the periplasm. Cardiolipin synthase (periplasmic, n-C16:1), no gene assigned.
- Cardiolipin (tetrahexadec-9-enoyl, n-C16:1) + H2O → H+ + 1,2-dihexadec-9-enoyl-sn-glycerol 3-phosphate + Phosphatidylglycerol (dihexadec-9-enoyl, n-C16:1) in the periplasm. Cardiolipin hydrolase (periplasm, n-C16:1), no gene assigned.
- H2O + 1,2-dihexadec-9-enoyl-sn-glycerol 3-phosphate → 1,2-Diacyl-sn-glycerol (dihexadec-9-enoyl, n-C16:1) + Phosphate in the periplasm. Phosphatidate phosphatase (periplasmic, n-C16:1), no gene assigned.
- H2O + Phosphatidylglycerol (dihexadec-9-enoyl, n-C16:1) → 2-Acyl-sn-glycero-3-phosphoglycerol (n-C16:1) + H+ + Hexadecenoate (n-C16:1) in the periplasm. Phospholipase A1 (phosphatidylglycerol, n-C16:1) (periplasm), no gene assigned.
- 2 Phosphatidylglycerol (dioctadecanoyl, n-C18:0) ⇌ Cardiolipin (tetraoctadecanoyl, n-C18:0) + Glycerol in the periplasm. Cardiolipin synthase (periplasmic, n-C18:0), no gene assigned.
- Cardiolipin (tetraoctadecanoyl, n-C18:0) + H2O → H+ + 1,2-dioctadecanoyl-sn-glycerol 3-phosphate + Phosphatidylglycerol (dioctadecanoyl, n-C18:0) in the periplasm. Cardiolipin hydrolase (periplasm, n-C18:0), no gene assigned.
- H2O + 1,2-dioctadecanoyl-sn-glycerol 3-phosphate → 1,2-Diacyl-sn-glycerol (dioctadecanoyl, n-C18:0) + Phosphate in the periplasm. Phosphatidate phosphatase (periplasmic, n-C18:0), no gene assigned.
- H2O + Phosphatidylglycerophosphate (dihexadecanoyl, n-C16:0) → Phosphatidylglycerol (dihexadecanoyl, n-C16:0) + Phosphate in the periplasm. Phosphatidylglycerol phosphate phosphatase (periplasm, n-C16:0) (EC 3.1.3.27), no gene assigned.
- H2O + Phosphatidylglycerol (dihexadecanoyl, n-C16:0) → 2-Acyl-sn-glycero-3-phosphoglycerol (n-C16:0) + H+ + Hexadecanoate (n-C16:0) in the periplasm. Phospholipase A1 (phosphatidylglycerol, n-C16:0) (periplasm), no gene assigned.
- H2O + Phosphatidylglycerol (dihexadecanoyl, n-C16:0) → 1-Acyl-sn-glycero-3-phosphoglycerol (n-C16:0) + H+ + Hexadecanoate (n-C16:0) in the periplasm. Phospholipase A2 (phosphatidylglycerol, n-C16:0) (periplasm), no gene assigned.
- 1-Acyl-sn-glycero-3-phosphoglycerol (n-C16:0) + H2O → Glycerophosphoglycerol + H+ + Hexadecanoate (n-C16:0) in the periplasm. Lysophospholipase L1 (2-acylglycerophosphoglycerol, n-C16:0) (periplasm), no gene assigned.
- H2O + Phosphatidylglycerophosphate (dihexadec-9-enoyl, n-C16:1) → Phosphatidylglycerol (dihexadec-9-enoyl, n-C16:1) + Phosphate in the periplasm. Phosphatidylglycerol phosphate phosphatase (periplasm, n-C16:1) (EC 3.1.3.27), no gene assigned.
- H2O + Phosphatidylglycerophosphate (dioctadecanoyl, n-C18:0) → Phosphatidylglycerol (dioctadecanoyl, n-C18:0) + Phosphate in the periplasm. Phosphatidylglycerol phosphate phosphatase (periplasm, n-C18:0) (EC 3.1.3.27), no gene assigned.
- H2O + Phosphatidylglycerophosphate (dioctadec-11-enoyl, n-C18:1) → Phosphatidylglycerol (dioctadec-11-enoyl, n-C18:1) + Phosphate in the periplasm. Phosphatidylglycerol phosphate phosphatase (periplasm, n-C18:1) (EC 3.1.3.27), no gene assigned.
- H2O + Phosphatidylglycerol (dioctadec-11-enoyl, n-C18:1) → 2-Acyl-sn-glycero-3-phosphoglycerol (n-C18:1) + H+ + Octadecenoate (n-C18:1) in the periplasm. Phospholipase A1 (phosphatidylglycerol, n-C18:1) (periplasm), no gene assigned.
- H2O + Phosphatidylethanolamine (ditetradec-7-enoyl, n-C14:1) → 2-Acyl-sn-glycero-3-phosphoethanolamine (n-C14:1) + H+ + Tetradecenoate (n-C14:1) in the periplasm. Phospholipase A1 (phosphatidylethanolamine, n-C14:1) (periplasm), no gene assigned.
- H2O + Phosphatidylethanolamine (dihexadecanoyl, n-C16:0) → 2-Acyl-sn-glycero-3-phosphoethanolamine (n-C16:0) + H+ + Hexadecanoate (n-C16:0) in the periplasm. Phospholipase A1 (phosphatidylethanolamine, n-C16:0) (periplasm) (EC 3.1.1.32), no gene assigned.
- H2O + Phosphatidylethanolamine (dioctadecanoyl, n-C18:0) → 2-Acyl-sn-glycero-3-phosphoethanolamine (n-C18:0) + H+ + Octadecanoate (n-C18:0) in the periplasm. Phospholipase A1 (phosphatidylethanolamine, n-C18:0) (periplasm) (EC 3.1.1.32), no gene assigned.
- H2O + Phosphatidylethanolamine (didodecanoyl, n-C12:0) → 1-Acyl-sn-glycero-3-phosphoethanolamine (n-C12:0) + Dodecanoate (n-C12:0) + H+ in the periplasm. Phospholipase A2 (phosphatidylethanolamine, n-C12:0) (periplasm), no gene assigned.
- 1-Acyl-sn-glycero-3-phosphoethanolamine (n-C12:0) + H2O → Dodecanoate (n-C12:0) + Sn-Glycero-3-phosphoethanolamine + H+ in the periplasm. Lysophospholipase L1 (2-acylglycerophosphoethanolamine, n-C12:0) (periplasm), no gene assigned.
- H2O + Phosphatidylethanolamine (ditetradecanoyl, n-C14:0) → 1-Acyl-sn-glycero-3-phosphoethanolamine (n-C14:0) + H+ + Tetradecanoate (n-C14:0) in the periplasm. Phospholipase A2 (phosphatidylethanolamine, n-C14:0) (periplasm), no gene assigned.
- 1-Acyl-sn-glycero-3-phosphoethanolamine (n-C14:0) + H2O → Sn-Glycero-3-phosphoethanolamine + H+ + Tetradecanoate (n-C14:0) in the periplasm. Lysophospholipase L1 (2-acylglycerophosphoethanolamine, n-C14:0) (periplasm), no gene assigned.
- H2O + Phosphatidylethanolamine (dioctadec-11-enoyl, n-C18:1) → 1-Acyl-sn-glycero-3-phosphoethanolamine (n-C18:1) + H+ + Octadecenoate (n-C18:1) in the periplasm. Phospholipase A2 (phosphatidylethanolamine, n-C18:1) (periplasm), no gene assigned.
- 1-Acyl-sn-glycero-3-phosphoethanolamine (n-C18:1) + H2O → Sn-Glycero-3-phosphoethanolamine + H+ + Octadecenoate (n-C18:1) in the periplasm. Lysophospholipase L1 (2-acylglycerophosphoethanolamine, n-C18:1) (periplasm), no gene assigned.

Subsystem: Glycerophospholipid metabolism